Pyridoxal 5'-phosphate salvage in Trichoderma reesei QM6a

Class: Cofactor metabolism. Proteins placed by automatic annotation (unreviewed entries).

Other members. Genes: TRIREDRAFT_120195 (G0R9X7)
